Methionine Metabolism in Asticcacaulis benevestitus DSM 16100 ATCC BAA 896
Subsystem of EMBL GEMs Asticcacaulis benevestitus DSM 16100 ATCC BAA 896, a genome-scale metabolic model of Asticcacaulis benevestitus DSM 16100 ATCC BAA 896. It holds 15 reactions and 16 genes.
The model file names no subsystems; reactions are grouped by the subsystem or pathway that their identifiers have in BiGG, VMH, KEGG or MetaCyc, so a group may be only a fragment of its pathway.

1. Homoserine O trans acetylase, EC 2.3.1.31
   Acetyl-CoA + L-Homoserine ⇌ CoA + O Acetyl L homoserine  (cytosol)
   Genes: WP_018079736.1 or WP_018081631.1

2. O acetylhomoserine  thiol  lyase, EC 2.5.1.49
   Hydrogen sulfide + O Acetyl L homoserine → Acetate + H+ + L-Homocysteine  (cytosol)
   Genes: WP_018082668.1

3. Adenosylhomocysteinase, EC 3.3.1.1
   S-Adenosyl-L-homocysteine + H2O ⇌ Adenosine + L-Homocysteine  (cytosol)
   Genes: WP_018081732.1

4. Homocysteine S-methyltransferase, EC 2.1.1.10
   S-Adenosyl-L-methionine + L-Homocysteine → S-Adenosyl-L-homocysteine + H+ + L-Methionine  (cytosol)
   Genes: WP_026172883.1

5. S-adenosylhomocysteine nucleosidase, EC 3.2.2.9
   S-Adenosyl-L-homocysteine + H2O → Adenine + S-Ribosyl-L-homocysteine  (cytosol)
   Genes: WP_018084108.1

6. Methionine adenosyltransferase, EC 2.5.1.6
   ATP + H2O + L-Methionine → S-Adenosyl-L-methionine + Phosphate + Diphosphate  (cytosol)
   Genes: WP_018080678.1

7. Methionine oxidation (spontaneous)
   Hydrogen peroxide + L-Methionine → H2O + L-Methionine Sulfoxide  (cytosol)
   Genes: none (spontaneous)

8. L-methionine-S-oxide reductase, EC 1.8.4.14
   L-Methionine Sulfoxide + Reduced thioredoxin → H2O + L-Methionine + Oxidized thioredoxin  (cytosol)
   Genes: WP_018081506.1 or (WP_018080668.1 and WP_018081135.1) or (WP_018080729.1 and WP_018081135.1)

9. Methionine oxidation 2 (spontaneous)
   Hydrogen peroxide + L-Methionine → H2O + L-methionine-R-sulfoxide  (cytosol)
   Genes: none (spontaneous)

10. L-methionine-R-sulfoxide reductase, EC 1.8.4.14
   L-methionine-R-sulfoxide + Reduced thioredoxin → H2O + L-Methionine + Oxidized thioredoxin  (cytosol)
   Genes: WP_018081506.1 or (WP_018080471.1 and WP_018080668.1) or (WP_018080471.1 and WP_018080729.1)

11. Methionine synthase, EC 2.1.1.13
   5-Methyltetrahydrofolate + L-Homocysteine → H+ + L-Methionine + 5,6,7,8-Tetrahydrofolate  (cytosol)
   Genes: WP_018080832.1 or WP_018080951.1

12. METS, EC 2.1.1.13
   5-Methyltetrahydrofolate + L-Homocysteine → L-Methionine + 5,6,7,8-Tetrahydrofolate  (cytosol)
   Genes: WP_018080832.1 or WP_018080951.1

13. Homoserine O-succinyltransferase, EC 2.3.1.46
   L-Homoserine + Succinyl-CoA → CoA + O-Succinyl-L-homoserine  (cytosol)

14. O-succinylhomoserine lyase (L-cysteine), EC 2.5.1.48
   L-Cysteine + O-Succinyl-L-homoserine → L-Cystathionine + H+ + Succinate  (cytosol)
   Genes: WP_018081632.1

15. Cystathionine b-lyase, EC 4.4.1.8
   L-Cystathionine + H2O → L-Homocysteine + Ammonium + Pyruvate  (cytosol)
   Genes: WP_051081135.1

Genes: WP_018081732.1, WP_018084108.1, WP_018082668.1, WP_051081135.1, WP_026172883.1, WP_018079736.1, WP_018081631.1, WP_018080678.1, WP_018080832.1, WP_018080951.1, WP_018081506.1, WP_018080668.1, WP_018081135.1, WP_018080729.1, WP_018080471.1, WP_018081632.1